Pathway: Nucleotide excision repair - Cycloclasticus sp. P1
KEGG pathway cyq03420
Organism: Cycloclasticus sp. P1 (Prokaryotes > Bacteria > other Gammaproteobacteria > Cycloclasticus)
Derived from the reference map by orthology, which does not show that the pathway is active here.
Class: Genetic Information Processing > Replication and repair

Nucleotide excision repair (NER) is a mechanism to recognize and repair bulky DNA damage caused by compounds, environmental carcinogens, and exposure to UV-light. In humans hereditary defects in the NER pathway are linked to at least three diseases: xeroderma pigmentosum (XP), Cockayne syndrome (CS), and trichothiodystrophy (TTD). The repair of damaged DNA involves at least 30 polypeptides within two different sub-pathways of NER known as transcription-coupled repair (TCR-NER) and global genome repair (GGR-NER). TCR refers to the expedited repair of lesions located in the actively transcribed strand of genes by RNA polymerase II (RNAP II). In GGR-NER the first step of damage recognition involves XPC-hHR23B complex together with XPE complex (in prokaryotes, uvrAB complex). The following steps of GGR-NER and TCR-NER are similar.

Genes:
* mfd (Q91_0837): transcription-repair coupling factor [K03723; EC 5.6.2.4]
* uvrA (Q91_0229): Excinuclease ABC, A subunit [K03701]
* uvrB (Q91_0771): excinuclease ABC, B subunit [K03702]
* uvrC (Q91_1572): Excinuclease ABC, C subunit [K03703]
* uvrD (Q91_0184): DNA-dependent ATPase I and helicase II [K03657; EC 5.6.2.4]
* polI (Q91_0199): DNA polymerase I [K02335; EC 2.7.7.7]
* Q91_0680: NAD-dependent DNA ligase LigA [K01972; EC 6.5.1.2]
